Carbapenem biosynthesis - Delftia lacustris
KEGG pathway dla00332
Organism: Delftia lacustris (Prokaryotes > Bacteria > Betaproteobacteria > Delftia)
The steps and any description are KEGG's general ones. This genome's genes are matched to them by orthology.
Class: Metabolism > Biosynthesis of other secondary metabolites

Reactions:
  L-Glutamate => L-Glutamyl 5-phosphate. ATP + L-Glutamate <=> ADP + L-Glutamyl 5-phosphate (R00239, EC 2.7.2.11). Catalysed by glutamate 5-kinase: I6G47_28320.
  L-Glutamyl 5-phosphate => L-Glutamate 5-semialdehyde. L-Glutamate 5-semialdehyde + Orthophosphate + NADP+ <=> L-Glutamyl 5-phosphate + NADPH + H+ (R03313, EC 1.2.1.41). Catalysed by glutamate-5-semialdehyde dehydrogenase: I6G47_21445.
